IMP biosynthesis via salvage pathway in Streptomyces himalayensis subsp. aureolus

Class: Purine metabolism. Proteins placed by automatic annotation (unreviewed entries).

Sub-pathway: IMP from hypoxanthine
Step 1 of 1: hypoxanthine phosphoribosyltransferase (EC 2.4.2.8). Genes: hpt (H1V43_21575, A0A7W2D369)
  IMP + diphosphate = hypoxanthine + 5-phospho-alpha-D-ribose 1-diphosphate [RHEA:17973]
  GMP + diphosphate = guanine + 5-phospho-alpha-D-ribose 1-diphosphate [RHEA:25424]
